A KEGG organism pathway
Organism: Thermococcus gammatolerans (Prokaryotes > Archaea > Methanobacteriota > Thermococcus)
Projected from a reference pathway through KEGG orthologs, so not all of it need apply to this organism.

## Genes
- dppD (TGAM_0334): peptide/nickel transport system ATP-binding protein [K02031]
- dppD (TGAM_0873): peptide/nickel transport system ATP-binding protein [K02031]
- TGAM_0876: ABC-type periplasmic dipeptide transport protein [K02035]
- secY (TGAM_1979): preprotein translocase subunit SecY [K03076]
- srp54 (TGAM_1950): signal recognition particle subunit SRP54 [K03106; EC 3.6.5.4]
- ftsY (TGAM_1638): fused signal recognition particle receptor [K03110]
- ribD (TGAM_1254): diaminohydroxyphosphoribosylaminopyrimidine deaminase / 5-amino-6-(5-phosphoribosylamino)uracil reductase [K11752; EC 3.5.4.26, 1.1.1.193]

This pathway is Quorum sensing - Thermococcus gammatolerans.
KEGG pathway tga02024
Class: Cellular Processes > Cellular community - prokaryotes
